Pathway: Acarbose and validamycin biosynthesis - Sphingobacterium thalpophilum
KEGG pathway stha00525
Organism: Sphingobacterium thalpophilum (Prokaryotes > Bacteria > Bacteroidota > Sphingobacterium)
The steps and any description are KEGG's general ones. This genome's genes are matched to them by orthology.
Class: Metabolism > Biosynthesis of other secondary metabolites

[Reactions]
D-Glucose 1-phosphate => dTDP-glucose. dTTP + D-Glucose 1-phosphate <=> Diphosphate + dTDP-glucose (R02328, EC 2.7.7.24). Catalysed by glucose-1-phosphate thymidylyltransferase: rmlA1_1 (NCTC11429_01268), rmlA1_2 (NCTC11429_01417).
dTDP-glucose => dTDP-4-oxo-6-deoxy-D-glucose. dTDP-glucose <=> dTDP-4-oxo-6-deoxy-D-glucose + H2O (R06513, EC 4.2.1.46). Catalysed by dTDP-glucose 4,6-dehydratase: arnA (NCTC11429_01160), rfbB_1 (NCTC11429_01271), rfbB_2 (NCTC11429_01420).
